# Nicotinate and nicotinamide metabolism - Acidihalobacter ferrooxydans
KEGG pathway afy00760
Organism: Acidihalobacter ferrooxydans (Prokaryotes > Bacteria > other Gammaproteobacteria > Acidihalobacter)
Derived from the reference map by orthology, which does not show that the pathway is active here.
Class: Metabolism > Metabolism of cofactors and vitamins

NAD biosynthesis, aspartate => quinolinate => NAD (module M00115, partly present)
1. L-Aspartate => Iminoaspartate. Reaction R00481 or R07410 or R07407. No gene is listed for this step.
2. Iminoaspartate => Quinolinate. Quinolinate + 2 H2O + Orthophosphate <=> Iminoaspartate + Glycerone phosphate (R04292, EC 2.5.1.72). Catalysed by quinolinate synthase: BW247_15915.
3. Quinolinate => Nicotinate D-ribonucleotide. Nicotinate D-ribonucleotide + Diphosphate + CO2 <=> Quinolinate + 5-Phospho-alpha-D-ribose 1-diphosphate (R03348, EC 2.4.2.19). Catalysed by nicotinate-nucleotide pyrophosphorylase (carboxylating): BW247_00485.
4. Nicotinate D-ribonucleotide <=> Deamino-NAD+. ATP + Nicotinate D-ribonucleotide <=> Diphosphate + Deamino-NAD+ (R03005, EC 2.7.7.18). Catalysed by nicotinate-nucleotide adenylyltransferase: BW247_10800.
5. Deamino-NAD+ => NAD+. ATP + Deamino-NAD+ + L-Glutamine + H2O <=> AMP + Diphosphate + NAD+ + L-Glutamate (R00257, EC 6.3.5.1). Catalysed by NAD+ synthase (glutamine-hydrolysing): BW247_07170.

Further reactions
- Maleic acid <=> Fumarate (R01087, EC 5.2.1.1). Catalysed by maleate isomerase: BW247_12140.
- Succinate semialdehyde => Succinate. Succinate semialdehyde + NAD+ + H2O <=> Succinate + NADH + H+ (R00713, EC 1.2.1.16). Catalysed by succinate-semialdehyde dehydrogenase / glutarate-semialdehyde dehydrogenase: BW247_00645.
- Succinate semialdehyde => Succinate. Succinate semialdehyde + NADP+ + H2O <=> Succinate + NADPH + H+ (R00714, EC 1.2.1.16, 1.2.1.79). Catalysed by succinate-semialdehyde dehydrogenase / glutarate-semialdehyde dehydrogenase: BW247_00645.
- Nicotinate D-ribonucleotide => Nicotinate D-ribonucleoside. Nicotinate D-ribonucleotide + H2O <=> Nicotinate D-ribonucleoside + Orthophosphate (R03346, EC 3.1.3.5). Catalysed by 5'/3'-nucleotidase: BW247_10375.
- Nicotinamide D-ribonucleotide <=> NAD+. ATP + Nicotinamide D-ribonucleotide <=> Diphosphate + NAD+ (R00137, EC 2.7.7.18). Catalysed by nicotinate-nucleotide adenylyltransferase: BW247_10800.
- NAD+ => NADP+. ATP + NAD+ <=> ADP + NADP+ (R00104, EC 2.7.1.23). Catalysed by NAD+ kinase: BW247_03260.
- NAD+ <=> NADP+. NADPH + NAD+ <=> NADP+ + NADH (R00112, EC 1.6.1.1). Catalysed by NAD(P) transhydrogenase: BW247_04275.
- NAD+ <=> NADP+. NADPH + NAD+ + H+ <=> NADP+ + NADH + H+ (R13176, EC 7.1.1.1). Catalysed by proton-translocating NAD(P)+ transhydrogenase subunit alpha: BW247_11060, BW247_11065; proton-translocating NAD(P)+ transhydrogenase subunit beta: BW247_11055.
- Nicotinamide D-ribonucleotide => Nicotinate D-ribonucleotide. Nicotinamide D-ribonucleotide + H2O <=> Nicotinate D-ribonucleotide + Ammonia (R02322, EC 3.5.1.42). Catalysed by nicotinamide-nucleotide amidase: BW247_03305.
- Nicotinamide D-ribonucleotide => Nicotinamide-beta-riboside. Nicotinamide D-ribonucleotide + H2O <=> Nicotinamide-beta-riboside + Orthophosphate (R02323, EC 3.1.3.5). Catalysed by 5'/3'-nucleotidase: BW247_10375.
